Organism: Prunus yedoensis var. nudiflora. Proteins placed by automatic annotation (unreviewed entries).

Sub-pathway: 2-dehydro-3-deoxy-D-gluconate from pectin
Step 1 of 5: pectinesterase (EC 3.1.1.11). Genes: Pyn_08644 (A0A314U7N7), Pyn_08557 (A0A314UFW6), Pyn_01758 (A0A314UKV5), Pyn_13075 (A0A314UQJ9), Pyn_07236 (A0A314UYU4), Pyn_12466 (A0A314XIT4), Pyn_36067 (A0A314XQB0), Pyn_37870 (A0A314XTX6), Pyn_07701 (A0A314XWT6), Pyn_26852 (A0A314Y1R7), Pyn_20418 (A0A314Y1U1), Pyn_07700 (A0A314Y3M9), Pyn_28729 (A0A314Y6C2), Pyn_26850 (A0A314Y6G2), Pyn_24818 (A0A314YAC1), Pyn_28730 (A0A314YAK8), Pyn_36941 (A0A314YC00), Pyn_23679 (A0A314YLW4), Pyn_33344 (A0A314YQ60), Pyn_16022 (A0A314YRL2), Pyn_33350 (A0A314YS20), Pyn_34799 (A0A314YST5), Pyn_02044 (A0A314YTQ3), Pyn_33342 (A0A314YVQ9), Pyn_33352 (A0A314YVR7), Pyn_16023 (A0A314YVW8), Pyn_18943 (A0A314YWY5), Pyn_36066 (A0A314YZ02), Pyn_37620 (A0A314Z625), Pyn_39009 (A0A314Z770), Pyn_07135 (A0A314Z8I2), Pyn_39135 (A0A314ZBT9), Pyn_39007 (A0A314ZC75), Pyn_26853 (A0A314ZIM8), Pyn_13801 (A0A314ZKE3), Pyn_25076 (A0A314ZLI2), Pyn_35093 (A0A314ZNH1), Pyn_32671 (A0A314ZP10), Pyn_35120 (A0A314ZQU5), Pyn_21484 (A0A314ZST3), Pyn_37385 (A0A315A8N5)
  [(1->4)-alpha-D-galacturonosyl methyl ester](n) + n H2O = [(1->4)-alpha-D-galacturonosyl](n) + n methanol + n H(+) [RHEA:22380]

Not placed at a step:
Other members. Genes: Pyn_35894 (A0A314UE87), Pyn_38551 (A0A314UNC5), Pyn_09039 (A0A314UNN0), Pyn_38549 (A0A314UQ11), Pyn_19378 (A0A314URP3), Pyn_38550 (A0A314UW60), Pyn_13074 (A0A314UYG4), Pyn_07235 (A0A314V0M0), Pyn_34129 (A0A314XTI0), Pyn_17417 (A0A314XW43), Pyn_00251 (A0A314XY45), Pyn_36683 (A0A314Y1H7), Pyn_28732 (A0A314Y6M7), Pyn_27137 (A0A314Y7Y4), Pyn_20419 (A0A314Y8A4), Pyn_26159 (A0A314YAL8), Pyn_27135 (A0A314YBU0), Pyn_10550 (A0A314YDG0), Pyn_27136 (A0A314YE92), Pyn_30721 (A0A314YG95), Pyn_10616 (A0A314YJH7), Pyn_40861 (A0A314YJY0), Pyn_16020 (A0A314YK18), Pyn_21805 (A0A314YQF0), Pyn_14567 (A0A314YQI8), Pyn_33351 (A0A314YR65), Pyn_14566 (A0A314YRH5), Pyn_33349 (A0A314YVU6), Pyn_10761 (A0A314YY62), Pyn_39008 (A0A314YZQ7), Pyn_38695 (A0A314Z1Z2), Pyn_01518 (A0A314Z4D6), Pyn_06034 (A0A314Z538), Pyn_15437 (A0A314Z5G4), Pyn_06025 (A0A314Z6A4), Pyn_13289 (A0A314ZFZ6), Pyn_33372 (A0A314ZID1), Pyn_35121 (A0A314ZIR4), Pyn_33373 (A0A314ZL03), Pyn_21741 (A0A314ZPD1), Pyn_35117 (A0A314ZS90), Pyn_38173 (A0A314ZWC3), Pyn_16021 (A0A315A498), Pyn_34359 (A0A315A9I5), Pyn_13889 (A0A315AQA1), Pyn_25077 (A0A315B370)

Pathway: pectin degradation (glycan metabolism) in Prunus yedoensis var. nudiflora.
